Organism: Homo sapiens

Predicted complexes listed under this subunit:
- [this subunit], DCAF4L2 [hu.MAP3]
- APOD, [this subunit], PYGB, PYGM, RPE, AKR1E2 [hu.MAP2]

Subunit: PYGL